A KEGG organism pathway
Organism: Ligilactobacillus animalis (Prokaryotes > Bacteria > Bacilli > Ligilactobacillus)
Genes are placed on KEGG's reference pathway by orthology. The organism may not use every step.
Only part of this genome's gene assignments is listed here.

[Genes]
* ligA (FAX13_07445): DNA ligase (NAD+) [K01972; EC 6.5.1.2]
* polA (FAX13_06370): DNA polymerase I [K02335; EC 2.7.7.7]
* pcrA (FAX13_07450): DNA helicase PcrA [K03657; EC 5.6.2.4]
* FAX13_09775: excinuclease ABC subunit UvrA [K03701]
* uvrB (FAX13_06865): excinuclease ABC subunit B [K03702]
* uvrC (FAX13_04310): excinuclease ABC subunit C [K03703]
* mfd (FAX13_01790): transcription-repair coupling factor (superfamily II helicase) [K03723; EC 5.6.2.4]

Name of this pathway: Nucleotide excision repair - Ligilactobacillus animalis
KEGG pathway lani03420
Class: Genetic Information Processing > Replication and repair
